One subsystem of EMBL GEMs Treponema brennaborense DSM 12168, a genome-scale metabolic model of Treponema brennaborense DSM 12168: 6 reactions and 9 genes.
The model file names no subsystems; reactions are grouped by the subsystem or pathway that their identifiers have in BiGG, VMH, KEGG or MetaCyc, so a group may be only a fragment of its pathway.

1. Alanine racemase, EC 5.1.1.1
   L-Alanine <-> D-Alanine  (cytosol)
   Genes: WP_041610367.1

2. L-alanine transaminase, EC 2.6.1.2
   2-Oxoglutarate + L-Alanine <-> L-Glutamate + Pyruvate  (cytosol)
   Genes: WP_013759260.1

3. Aspartate transaminase, EC 2.6.1.1
   2-Oxoglutarate + L-Aspartate <-> L-Glutamate + Oxaloacetate  (cytosol)
   Genes: WP_013757445.1 or WP_013758640.1 or WP_013758798.1 or WP_013759217.1

4. Aspartate semialdehyde dehydrogenase  irreversible, EC 1.2.1.11
   4-Phospho-L-aspartate + H+ + NADPH -> L-Aspartate 4-semialdehyde + NADP+ + Phosphate  (cytosol)
   Genes: WP_013757809.1

5. Asparagine synthase (glutamine-hydrolysing), EC 6.3.5.4
   L-Aspartate + ATP + L-Glutamine + H2O -> AMP + L-Asparagine + L-Glutamate + H+ + Diphosphate  (cytosol)
   Genes: WP_013757854.1

6. Asparagine synthetase, EC 6.3.1.1
   L-Aspartate + ATP + Ammonium -> AMP + L-Asparagine + H+ + Diphosphate  (cytosol)
   Genes: WP_013758628.1

Subsystem: Alanine and Aspartate Metabolism